Non-homologous end-joining - Xanthomonas citri subsp. citri 306
KEGG pathway xac03450
Organism: Xanthomonas citri subsp. citri 306 (Prokaryotes > Bacteria > other Gammaproteobacteria > Xanthomonas)
Genes are placed on KEGG's reference pathway by orthology. The organism may not use every step.
Class: Genetic Information Processing > Replication and repair

Genes:
  XAC0132: conserved hypothetical protein [K10979]
  lig3 (XAC2414): ATP-dependent DNA ligase [K01971; EC 6.5.1.1]
